Organism: Kitasatospora xanthocidica. Proteins placed by automatic annotation (unreviewed entries).

Sub-pathway: (R)-pantoate from 3-methyl-2-oxobutanoate
Step 1 of 2: 3-methyl-2-oxobutanoate hydroxymethyltransferase (EC 2.1.2.11). Genes: panB (DR950_16845, A0A372ZTM4)
  (6R)-5,10-methylene-5,6,7,8-tetrahydrofolate + 3-methyl-2-oxobutanoate + H2O = 2-dehydropantoate + (6S)-5,6,7,8-tetrahydrofolate [RHEA:11824]
Step 2 of 2: 2-dehydropantoate 2-reductase (EC 1.1.1.169). Genes: DR950_41395 (A0A372ZJY5), DR950_20255 (A0A373A5Z2)
  (R)-pantoate + NADP(+) = 2-dehydropantoate + NADPH + H(+) [RHEA:16233]

Sub-pathway: beta-alanine from L-aspartate
Step 1 of 1: aspartate 1-decarboxylase (EC 4.1.1.11). Genes: panD (DR950_22935, A0A372ZWN6)
  L-aspartate + H(+) = beta-alanine + CO2 [RHEA:19497]

Sub-pathway: (R)-pantothenate from (R)-pantoate and beta-alanine
Step 1 of 1: pantoate--beta-alanine ligase (AMP-forming) (EC 6.3.2.1). Genes: panC (DR950_22930, A0A372ZWI1)
  (R)-pantoate + beta-alanine + ATP = (R)-pantothenate + AMP + diphosphate + H(+) [RHEA:10912]

Pathway: (R)-pantothenate biosynthesis (cofactor biosynthesis) in Kitasatospora xanthocidica.
